A KEGG organism pathway
Organism: Apaloderma vittatum (bar-tailed trogon) (Eukaryotes > Animals > Birds > other Telluraves)
The steps and any description are KEGG's general ones. This genome's genes are matched to them by orthology.
Only part of this genome's gene assignments is listed here.

[Genes]
- CDK7 (104272547): cyclin-dependent kinase 7 [K02202; EC 2.7.11.22, 2.7.11.23]
- TBPL1 (104269040): TATA box-binding protein-like protein 1 [K03120]
- TBP (104271640): TATA-box-binding protein isoform X1 [K03120]
- TBPL2 (104277907): TATA box-binding protein-like protein 2 [K03120]
- GTF2I (104267487): general transcription factor II-I [K03121]
- GTF2A1L (104267145): TFIIA-alpha and beta-like factor [K03122]
- GTF2A1 (104276364): transcription initiation factor IIA subunit 1 [K03122]
- GTF2A2 (104280480): transcription initiation factor IIA subunit 2 [K03123]
- GTF2B (104279147): transcription initiation factor IIB [K03124]
- 104267779: transcription initiation factor TFIID subunit 1-like [K03125; EC 2.3.1.48, 2.7.11.1]
- TAF12 (104276448): transcription initiation factor TFIID subunit 12 [K03126]
- TAF13 (104267696): transcription initiation factor TFIID subunit 13 [K03127]
- TAF2 (104276186): transcription initiation factor TFIID subunit 2 [K03128]
- TAF4 (104278440): LOW QUALITY PROTEIN: transcription initiation factor TFIID subunit 4 [K03129]
- TAF5 (104270721): transcription initiation factor TFIID subunit 5 [K03130]
- TAF5L (104271373): TAF5-like RNA polymerase II p300\/CBP-associated factor-associated factor 65 kDa subunit 5L isoform X1 [K03130]
- TAF7L (104281491): transcription initiation factor TFIID subunit 7 [K03132]
- GTF2E1 (104274595): general transcription factor IIE subunit 1 [K03136]
- 104277268: general transcription factor IIE subunit 1-like [K03136]
- GTF2E2 (104275680): transcription initiation factor IIE subunit beta [K03137]
- GTF2H1 (104270772): general transcription factor IIH subunit 1 [K03141]
- 104280381: general transcription factor IIH subunit 2 [K03142]
- GTF2H3 (104268515): general transcription factor IIH subunit 3 [K03143]
- CCNH (104268743): cyclin-H [K06634]
- MNAT1 (104278569): CDK-activating kinase assembly factor MAT1 [K10842]
- ERCC3 (104272181): TFIIH basal transcription factor complex helicase XPB subunit [K10843; EC 5.6.2.4]
- GTF2H5 (104280517): general transcription factor IIH subunit 5 [K10845]
- 104267425: transcription initiation factor TFIID subunit 9-like [K14535]
- TAF8 (104277987): transcription initiation factor TFIID subunit 8 [K14649]
- TAF3 (104275976): transcription initiation factor TFIID subunit 3 [K14650]
- 104276023: TATA-binding protein-associated factor 2N-like [K14651]

The pathway described above: Basal transcription factors - Apaloderma vittatum (bar-tailed trogon)
KEGG pathway avit03022
Class: Genetic Information Processing > Transcription
